# One carbon pool by folate - Nosocomiicoccus massiliensis
KEGG pathway nmy00670
Organism: Nosocomiicoccus massiliensis (Prokaryotes > Bacteria > Bacilli > Nosocomiicoccus)
Derived from the reference map by orthology, which does not show that the pathway is active here.
Class: Metabolism > Metabolism of cofactors and vitamins

C1-unit interconversion, prokaryotes (module M00140, complete in this genome)
1) Tetrahydrofolate <=> 5,10-Methylenetetrahydrofolate. 5,10-Methylenetetrahydrofolate + Glycine + H2O <=> Tetrahydrofolate + L-Serine (R00945, EC 2.1.2.1). Catalysed by glycine hydroxymethyltransferase: glyA (CJ229_004700).
2) 5,10-Methylenetetrahydrofolate <=> 5,10-Methenyltetrahydrofolate. 5,10-Methylenetetrahydrofolate + NADP+ <=> 5,10-Methenyltetrahydrofolate + NADPH (R01220, EC 1.5.1.5). Catalysed by methylenetetrahydrofolate dehydrogenase (NADP+) / methenyltetrahydrofolate cyclohydrolase: CJ229_004185, folD (CJ229_008725).
3) 5,10-Methenyltetrahydrofolate <=> 10-Formyltetrahydrofolate. 5,10-Methenyltetrahydrofolate + H2O <=> 10-Formyltetrahydrofolate + H+ (R01655, EC 3.5.4.9). Catalysed by methylenetetrahydrofolate dehydrogenase (NADP+) / methenyltetrahydrofolate cyclohydrolase: CJ229_004185, folD.
4) 10-Formyltetrahydrofolate <=> Tetrahydrofolate. Tetrahydrofolate + Formate + ATP <=> ADP + Orthophosphate + 10-Formyltetrahydrofolate (R00943, EC 6.3.4.3). Catalysed by formate--tetrahydrofolate ligase: CJ229_002860.

Further reactions
L-Methionine => S-Adenosyl-L-methionine. Orthophosphate + Diphosphate + S-Adenosyl-L-methionine <=> ATP + L-Methionine + H2O (R00177, EC 2.5.1.6). Catalysed by S-adenosylmethionine synthetase: metK (CJ229_003025).
Tetrahydrofolate <=> 5,10-Methylenetetrahydrofolate. [Protein]-S8-aminomethyldihydrolipoyllysine + Tetrahydrofolate <=> Dihydrolipoylprotein + 5,10-Methylenetetrahydrofolate + Ammonia (R04125, EC 2.1.2.10). Catalysed by glycine cleavage system T protein (aminomethyltransferase): gcvT (CJ229_001685).
5,10-Methylenetetrahydrofolate <=> Dihydrofolate. dUMP + 5,10-Methylenetetrahydrofolate <=> Dihydrofolate + dTMP (R02101, EC 2.1.1.45). Catalysed by thymidylate synthase: CJ229_002125.
Dihydrofolate <=> Tetrahydrofolate. Tetrahydrofolate + NAD+ <=> Dihydrofolate + NADH + H+ (R00936, EC 1.5.1.3). Catalysed by dihydrofolate reductase: CJ229_001110, CJ229_002130.
Dihydrofolate <=> Tetrahydrofolate. Tetrahydrofolate + NADP+ <=> Dihydrofolate + NADPH + H+ (R00939, EC 1.5.1.3). Catalysed by dihydrofolate reductase: CJ229_001110, CJ229_002130.
5,10-Methenyltetrahydrofolate => Folinic acid. Folinic acid <=> 5,10-Methenyltetrahydrofolate + H2O (R02300, EC 2.1.2.10). Catalysed by glycine cleavage system T protein (aminomethyltransferase): gcvT.
Folinic acid => 5,10-Methenyltetrahydrofolate. ATP + Folinic acid + H+ <=> ADP + Orthophosphate + 5,10-Methenyltetrahydrofolate (R02301, EC 6.3.3.2). Catalysed by 5-formyltetrahydrofolate cyclo-ligase: CJ229_001625.
5,10-Methenyltetrahydrofolate => Tetrahydrofolate. 5'-Phosphoribosylglycinamide + 5,10-Methenyltetrahydrofolate + H2O <=> 5'-Phosphoribosyl-N-formylglycinamide + Tetrahydrofolate (R04326, EC 2.1.2.2). Catalysed by phosphoribosylglycinamide formyltransferase 1: purN (CJ229_007400).
10-Formyltetrahydrofolate <=> Tetrahydrofolate. 10-Formyltetrahydrofolate + 5'-Phosphoribosylglycinamide <=> Tetrahydrofolate + 5'-Phosphoribosyl-N-formylglycinamide (R04325, EC 2.1.2.2). Catalysed by phosphoribosylglycinamide formyltransferase 1: purN.
10-Formyltetrahydrofolate <=> Tetrahydrofolate. 10-Formyltetrahydrofolate + 1-(5'-Phosphoribosyl)-5-amino-4-imidazolecarboxamide <=> Tetrahydrofolate + 1-(5'-Phosphoribosyl)-5-formamido-4-imidazolecarboxamide (R04560, EC 2.1.2.3). Catalysed by phosphoribosylaminoimidazolecarboxamide formyltransferase / IMP cyclohydrolase: purH (CJ229_007405).
Folate => Tetrahydrofolate. Tetrahydrofolate + 2 NAD+ <=> Folate + 2 NADH + 2 H+ (R00937, EC 1.5.1.3). Catalysed by dihydrofolate reductase: CJ229_001110, CJ229_002130.
Folate => Tetrahydrofolate. Tetrahydrofolate + 2 NADP+ <=> Folate + 2 NADPH + 2 H+ (R00940, EC 1.5.1.3). Catalysed by dihydrofolate reductase: CJ229_001110, CJ229_002130.
Folate <=> Dihydrofolate. Dihydrofolate + NAD+ <=> Folate + NADH + H+ (R02235, EC 1.5.1.3). Catalysed by dihydrofolate reductase: CJ229_001110, CJ229_002130.
Folate <=> Dihydrofolate. Dihydrofolate + NADP+ <=> Folate + NADPH + H+ (R02236, EC 1.5.1.3). Catalysed by dihydrofolate reductase: CJ229_001110, CJ229_002130.

Other genes on the map
gcvPA (CJ229_001690): aminomethyl-transferring glycine dehydrogenase subunit GcvPA [K00282; EC 1.4.4.2]
gcvPB (CJ229_001695): aminomethyl-transferring glycine dehydrogenase subunit GcvPB [K00283; EC 1.4.4.2]
lpdA (CJ229_000055): dihydrolipoyl dehydrogenase [K00382; EC 1.8.1.4]
lpdA (CJ229_001790): dihydrolipoyl dehydrogenase [K00382; EC 1.8.1.4]
gcvH (CJ229_008095): glycine cleavage system protein GcvH [K02437]

Modules complete in this genome
C1-unit interconversion, prokaryotes (M00140)
Glycine cleavage system (M00621)
